Organism: Xanthomonas pisi. Proteins placed by automatic annotation (unreviewed entries).

Member: pyruvate, water dikinase (EC 2.7.9.2). Genes: XpiCFBP4643_18115 (A0A2S7CZ43)
  pyruvate + ATP + H2O = phosphoenolpyruvate + AMP + phosphate + 2 H(+) [RHEA:11364]
Member: glucose-6-phosphate isomerase (EC 5.3.1.9). Genes: pgi (XpiCFBP4643_02670, A0A2S7D7L7)
  alpha-D-glucose 6-phosphate = beta-D-fructose 6-phosphate [RHEA:11816]
Member: triose-phosphate isomerase (EC 5.3.1.1). Genes: tpiA (XpiCFBP4643_05960, A0A2S7D5I3)
  D-glyceraldehyde 3-phosphate = dihydroxyacetone phosphate [RHEA:18585]

Pathway: gluconeogenesis (carbohydrate biosynthesis) in Xanthomonas pisi.
